Chlorella_variabilis_iAJ526 (ankueken/Upstream_Algorithm): Vitamin B6 metabolism
Organism: Chlorella variabilis
9 reactions and 4 genes.

reaction | equation | compartment | EC | gene rule | PMID
PYDAMK: ATP:pyridoxal 5_phosphotransferase | ATP + PM -> ADP + Pyridoxamine phosphate + H+ | cytosol | 2.7.1.35 | CHLNCDRAFT_56126 | -
PYAM5PO: Pyridoxamine 5_phosphate oxidase | H2O + O2 + Pyridoxamine phosphate -> NH3 + Pyridoxal phosphate + H2O2 | cytosol | 1.4.3.5 | CHLNCDRAFT_134278 | -
PYDXPP: Pyridoxal_5_phosphate phosphohydrolase | Pyridoxal phosphate + H2O -> Pyridoxal + Phosphate | cytosol | 3.1.3.74 | - | -
PYDXK: ATP:pyridoxal 5_phosphotransferase | ATP + Pyridoxal -> ADP + Pyridoxal phosphate + H+ | cytosol | 2.7.1.35 | CHLNCDRAFT_56126 | -
PYDXO: Pyridoxamine:oxygen oxidoreductase deaminating | PM + H2O + O2 <-> Pyridoxal + NH3 + H2O2 | cytosol | 1.4.3.5 | CHLNCDRAFT_134278 | -
PYDXNK: ATP:pyridoxine 5_phosphotransferase | ATP + Pyridoxol -> ADP + Pyridoxine phosphate + H+ | cytosol | 2.7.1.35 | CHLNCDRAFT_56126 | -
PDX5POi: Pyridoxamine 5_phosphate oxidase | O2 + Pyridoxine phosphate -> Pyridoxal phosphate + H2O2 | cytosol | 1.4.3.5 | CHLNCDRAFT_134278 | -
PYDXNO: Pyridoxine:oxygen oxidoreductase deaminating | Pyridoxol + O2 -> Pyridoxal + H2O2 | cytosol | 1.1.3.12, 1.4.3.5 | CHLNCDRAFT_134278 | -
PYDXS: Pyridoxal 5_phosphate synthase | Glyceraldehyde3 phosphate + D Ribulose5 phosphate + L Glutamine -> Pyridoxal phosphate + L Glutamate + Phosphate + 3 H2O + H+ | cytosol | 4.3.3.6 | (CHLNCDRAFT_11969) or (CHLNCDRAFT_55943)) | -

Genes: CHLNCDRAFT_134278, CHLNCDRAFT_56126, CHLNCDRAFT_11969, CHLNCDRAFT_55943